Organism: Brassica rapa
Source: PlantRegMap

Genes with the motif in their promoter (398):
LOC103827521, LOC103827544, LOC103827591, LOC103827839, LOC103827928, LOC103827938, LOC103828049, LOC103828050, LOC103828354, LOC103828715, LOC103828963, LOC103829078, LOC103829136, LOC103829296, LOC103829420, LOC103829464, LOC103829540, LOC103829551, LOC103829556, LOC103829557, LOC103829831, LOC103829907, LOC103829972, LOC103830109, LOC103830138,
LOC103830356, LOC103830464, LOC103830556, LOC103830586, LOC103830712, LOC103830782, LOC103830819, LOC103830846, LOC103830891, LOC103830959, LOC103831025, LOC103831107, LOC103831122, LOC103831140, LOC103831234, LOC103831371, LOC103831396, LOC103831585, LOC103831598, LOC103831690, LOC103831691, LOC103831753, LOC103831816, LOC103832013, LOC103832091,
LOC103832202, LOC103832288, LOC103832411, LOC103832480, LOC103832481, LOC103832541, LOC103832568, LOC103832773, LOC103832940, LOC103832957, LOC103833052, LOC103833129, LOC103833148, LOC103833165, LOC103833505, LOC103833617, LOC103833685, LOC103833915, LOC103834007, LOC103834142, LOC103834359, LOC103834419, LOC103834603, LOC103834640, LOC103834753,
LOC103834830, LOC103834898, LOC103835164, LOC103835260, LOC103835412, LOC103835527, LOC103835774, LOC103835949, LOC103835950, LOC103836157, LOC103836190, LOC103836252, LOC103836290, LOC103836342, LOC103836352, LOC103836501, LOC103836513, LOC103836548, LOC103836757, LOC103836790, LOC103836800, LOC103836804, LOC103836859, LOC103836860, LOC103837000,
LOC103837145, LOC103837200, LOC103837212, LOC103837317, LOC103837713, LOC103837759, LOC103838211, LOC103838228, LOC103838485, LOC103838585, LOC103838657, LOC103838775, LOC103838801, LOC103838887, LOC103839053, LOC103839105, LOC103839181, LOC103839218, LOC103839244, LOC103839368, LOC103839733, LOC103839755, LOC103839913, LOC103839926, LOC103840114,
LOC103840480, LOC103840482, LOC103840556, LOC103840644, LOC103840712, LOC103840865, LOC103840937, LOC103841038, LOC103841337, LOC103841516, LOC103841929, LOC103842299, LOC103842319, LOC103842345, LOC103842390, LOC103842428, LOC103842503, LOC103842517, LOC103842588, LOC103842609, LOC103842613, LOC103843086, LOC103843087, LOC103843166, LOC103843174,
LOC103843575, LOC103843688, LOC103843849, LOC103843989, LOC103844004, LOC103844063, LOC103844158, LOC103844160, LOC103844248, LOC103844259, LOC103844296, LOC103844307, LOC103844546, LOC103844888, LOC103844917, LOC103845247, LOC103845305, LOC103845526, LOC103845619, LOC103845794, LOC103845825, LOC103846192, LOC103846343, LOC103846873, LOC103846962,
LOC103846968, LOC103847827, LOC103848149, LOC103848707, LOC103849004, LOC103849174, LOC103849260, LOC103849659, LOC103850145, LOC103850293, LOC103850864, LOC103850935, LOC103851107, LOC103851256, LOC103851385, LOC103851386, LOC103851816, LOC103851838, LOC103851980, LOC103852074, LOC103852156, LOC103852427, LOC103852513, LOC103852580, LOC103852646,
LOC103852841, LOC103853033, LOC103853311, LOC103853435, LOC103853608, LOC103853791, LOC103853864, LOC103854197, LOC103854541, LOC103854707, LOC103854874, LOC103854994, LOC103855020, LOC103855021, LOC103855067, LOC103855288, LOC103855389, LOC103855392, LOC103855550, LOC103855566, LOC103855594, LOC103855606, LOC103855617, LOC103855618, LOC103856218,
LOC103856219, LOC103856227, LOC103856312, LOC103856414, LOC103856440, LOC103856489, LOC103856541, LOC103856617, LOC103856790, LOC103856888, LOC103857054, LOC103857264, LOC103857387, LOC103857410, LOC103857532, LOC103857778, LOC103857833, LOC103857860, LOC103858071, LOC103858412, LOC103858440, LOC103858685, LOC103858806, LOC103858857, LOC103859141,
LOC103859280, LOC103859575, LOC103859655, LOC103859780, LOC103859846, LOC103859928, LOC103860009, LOC103860058, LOC103860456, LOC103860567, LOC103860573, LOC103860801, LOC103861031, LOC103861086, LOC103861525, LOC103861555, LOC103861637, LOC103861640, LOC103861860, LOC103861926, LOC103862062, LOC103862152, LOC103862401, LOC103862418, LOC103862430,
LOC103862833, LOC103862980, LOC103863314, LOC103863397, LOC103863820, LOC103863832, LOC103863874, LOC103863903, LOC103864017, LOC103864041, LOC103864210, LOC103864348, LOC103864373, LOC103864408, LOC103864516, LOC103864638, LOC103864690, LOC103865006, LOC103865040, LOC103865075, LOC103865127, LOC103865170, LOC103865280, LOC103865447, LOC103865466,
LOC103865526, LOC103865655, LOC103865673, LOC103865679, LOC103865762, LOC103865830, LOC103865867, LOC103866001, LOC103866114, LOC103866146, LOC103866162, LOC103866398, LOC103866434, LOC103866497, LOC103866637, LOC103866666, LOC103866691, LOC103866735, LOC103866754, LOC103866919, LOC103866981, LOC103867053, LOC103867173, LOC103867533, LOC103867572,
LOC103867574, LOC103867575, LOC103867738, LOC103867781, LOC103867907, LOC103868112, LOC103868894, LOC103868898, LOC103869051, LOC103869147, LOC103869148, LOC103869194, LOC103869325, LOC103869342, LOC103869436, LOC103869619, LOC103869665, LOC103869871, LOC103870005, LOC103870202, LOC103870501, LOC103870546, LOC103870681, LOC103870738, LOC103870788,
LOC103871116, LOC103871242, LOC103871244, LOC103871268, LOC103871270, LOC103871617, LOC103871638, LOC103871792, LOC103871822, LOC103871857, LOC103871975, LOC103871999, LOC103872002, LOC103872041, LOC103872072, LOC103872099, LOC103872252, LOC103872348, LOC103872448, LOC103872624, LOC103872659, LOC103872832, LOC103872836, LOC103872849, LOC103873229,
LOC103873297, LOC103873298, LOC103873352, LOC103873422, LOC103873499, LOC103873946, LOC103874022, LOC103874046, LOC103874453, LOC103874847, LOC103874882, LOC103874932, LOC103874945, LOC103875105, LOC103875135, LOC103875189, LOC103875306, LOC103875366, MIR5718, TRNAG-UCC, TRNAN-GUU, TRNAQ-CUG, TRNAV-AAC

Regulon: LOC103829576 targets
